Organism: Panicum hallii
Source: MapMan bin assignment (PLAZA 5.0)

Subunit alpha (1):
Pahal.2G424700

Subunit beta (1):
Pahal.1G311600

MapMan bin: Cellular respiration > tricarboxylic acid cycle > succinyl-CoA ligase heterodimer
Identifier: 2.3.5
Parent bin: Cellular respiration > tricarboxylic acid cycle
Child terms with annotated genes: Cellular respiration > tricarboxylic acid cycle > succinyl-CoA ligase heterodimer > subunit alpha (1); Cellular respiration > tricarboxylic acid cycle > succinyl-CoA ligase heterodimer > subunit beta (1)
